Motor proteins - Primulina tabacum
KEGG pathway ptab04814
Organism: Primulina tabacum (Eukaryotes > Plants > Eudicots > African violet family)
Derived from the reference map by orthology, which does not show that the pathway is active here.
Only part of this genome's gene assignments is listed here.
Class: Cellular Processes > Cell motility

Genes:
- 142505535: tubulin alpha-1 chain-like [K07374]
- 142530965: tubulin alpha-2 chain [K07374]
- 142539540: tubulin alpha-2 chain [K07374]
- 142539901: tubulin alpha-2 chain isoform X1 [K07374]
- 142541103: tubulin alpha-3 chain-like [K07374]
- 142543165: tubulin alpha-5 chain isoform X1 [K07374]
- 142545669: tubulin alpha chain-like [K07374]
- 142546705: tubulin alpha-1 chain-like [K07374]
- 142549804: tubulin alpha chain [K07374]
- 142517773: tubulin beta-5 chain-like [K07375]
- 142524075: tubulin beta-1 chain-like [K07375]
- 142526040: LOW QUALITY PROTEIN: tubulin beta-1 chain-like [K07375]
- 142531403: tubulin beta-1 chain [K07375]
- 142532202: tubulin beta-1 chain [K07375]
- 142534616: tubulin beta-1 chain-like [K07375]
- 142540538: tubulin beta-5 chain-like [K07375]
- 142542878: tubulin beta-2 chain-like [K07375]
- 142545521: tubulin beta-5 chain [K07375]
- 142545936: tubulin beta-6 chain-like [K07375]
- 142548896: tubulin beta-7 chain [K07375]
- 142551622: tubulin beta-1 chain [K07375]
- 142552049: tubulin beta-5 chain-like [K07375]
- 142555110: tubulin beta-2 chain-like [K07375]
- 142555669: tubulin beta-2 chain [K07375]
- 142532781: LOW QUALITY PROTEIN: myosin-11-like [K10357]
- 142545215: myosin-6-like [K10357]
- 142546056: myosin-17-like [K10357]
- 142556283: myosin-6-like isoform X1 [K10357]
- 142553961: F-actin-capping protein subunit alpha isoform X1 [K10364]
- 142551414: F-actin-capping protein subunit beta [K10365]
- 142546571: kinesin-like protein KIN-13B [K10393]
- 142553818: kinesin-like protein KIN-13B [K10393]
- 142542841: kinesin-like protein KIN-UA isoform X1 [K10396; EC 5.6.1.3]
- 142555704: kinesin-like protein KIN-UB isoform X1 [K10396; EC 5.6.1.3]
- 142547048: kinesin-like protein KIN-12D [K10400]
- 142547283: uncharacterized protein LOC142547283 isoform X1 [K10418]
- 142551294: uncharacterized protein LOC142551294 [K10418]
- 142505979: kinesin-like protein NACK2 [K11498]
- 142524057: kinesin-like protein KIN-7C, mitochondrial [K11498]
- 142525017: kinesin-like protein KIN-7F [K11498]
- 142525410: LOW QUALITY PROTEIN: kinesin-like protein KIN-7N [K11498]
- 142526281: kinesin-like protein KIN-7D, mitochondrial [K11498]
- 142530974: kinesin-like protein KIN-7F isoform X1 [K11498]
- 142533798: kinesin-like protein KIN-7N [K11498]
- 142539836: kinesin-like protein KIN-7D, mitochondrial isoform X1 [K11498]
- 142542013: kinesin-like protein KIN-7F [K11498]
- 142547139: kinesin-like protein KIN-7K, chloroplastic isoform X1 [K11498]
